# Cell wall organisation > pectin > rhamnogalacturonan I > biosynthesis > O-fucosyltransferase (PAGR)

Organism: Chenopodium quinoa
Source: MapMan bin assignment (MapMan store resource 546)

Genes assigned to this bin (2):
- aur62005502-ra
- aur62024238-ra

Identifier: 21.3.2.1.4
Parent bin: Cell wall organisation > pectin > rhamnogalacturonan I > biosynthesis
